Terpenoid backbone biosynthesis - Acholeplasma hippikon
KEGG pathway ahk00900
Organism: Acholeplasma hippikon (Prokaryotes > Bacteria > Mycoplasmatota > Acholeplasma)
The steps and any description are KEGG's general ones. This genome's genes are matched to them by orthology.
Only part of this genome's gene assignments is listed here.
Class: Metabolism > Metabolism of terpenoids and polyketides

Terpenoids, also known as isoprenoids, are a large class of natural products consisting of isoprene (C5) units. There are two biosynthetic pathways, the mevalonate pathway and the non-mevalonate pathway or the MEP/DOXP pathway, for the terpenoid building blocks: isopentenyl diphosphate (IPP) and dimethylallyl diphosphate (DMAPP). The action of prenyltransferases then generates higher-order building blocks: geranyl diphosphate (GPP), farsenyl diphosphate (FPP), and geranylgeranyl diphosphate (GGPP), which are the precursors of monoterpenoids (C10), sesquiterpenoids (C15), and diterpenoids (C20), respectively. Condensation of these building blocks gives rise to the precursors of sterols (C30) and carotenoids (C40). The MEP/DOXP pathway is absent in higher animals and fungi, but in green plants the MEP/DOXP and mevalonate pathways co-exist in separate cellular compartments. The MEP/DOXP pathway, operating in the plastids, is responsible for the formation of essential oil monoterpenes and linalyl acetate, some sesquiterpenes, diterpenes, and carotenoids and phytol. The mevalonate pathway, operating in the cytosol, gives rise to triterpenes, sterols, and most sesquiterpenes.

C5 isoprenoid biosynthesis, mevalonate pathway (module M00095, partly present)
(1) Acetyl-CoA <=> Acetoacetyl-CoA. 2 Acetyl-CoA <=> CoA + Acetoacetyl-CoA (R00238, EC 2.3.1.9). Catalysed by acetyl-CoA C-acetyltransferase: thlA_1 (NCTC10172_00243), thlA_2 (NCTC10172_00737).
(2) Acetoacetyl-CoA + Acetyl-CoA => (S)-3-Hydroxy-3-methylglutaryl-CoA. (S)-3-Hydroxy-3-methylglutaryl-CoA + CoA <=> Acetyl-CoA + H2O + Acetoacetyl-CoA (R01978, EC 2.3.3.10). Catalysed by hydroxymethylglutaryl-CoA synthase: pksG (NCTC10172_00894).
(3) (S)-3-Hydroxy-3-methylglutaryl-CoA => (R)-Mevalonate. Reaction R02082.
(4) (R)-Mevalonate => (R)-5-Phosphomevalonate. ATP + (R)-Mevalonate <=> ADP + (R)-5-Phosphomevalonate (R02245, EC 2.7.1.36). Catalysed by mevalonate kinase: galK (NCTC10172_00504).
(5) (R)-5-Phosphomevalonate => (R)-5-Diphosphomevalonate. Reaction R03245.
(6) (R)-5-Diphosphomevalonate => Isopentenyl diphosphate. Reaction R01121.
(7) Isopentenyl diphosphate <=> Dimethylallyl diphosphate (R01123, EC 5.3.3.2). Catalysed by isopentenyl-diphosphate Delta-isomerase: fni (NCTC10172_00501).

Further reactions
* (S)-3-Hydroxy-3-methylglutaryl-CoA <=> (R)-Mevalonate. (R)-Mevalonate + CoA + 2 NAD+ <=> (S)-3-Hydroxy-3-methylglutaryl-CoA + 2 NADH + 2 H+ (R02081, EC 1.1.1.88). Catalysed by hydroxymethylglutaryl-CoA reductase: mvaA (NCTC10172_00895).
* trans,trans-Farnesyl diphosphate => di-trans,poly-cis-Undecaprenyl diphosphate. trans,trans-Farnesyl diphosphate + 8 Isopentenyl diphosphate <=> di-trans,poly-cis-Undecaprenyl diphosphate + 8 Diphosphate (R06447, EC 2.5.1.31). Catalysed by undecaprenyl diphosphate synthase: uppS (NCTC10172_01278).
